FAD biosynthesis in Paraburkholderia phytofirmans OLGA172

Class: Cofactor biosynthesis. Proteins placed by automatic annotation (unreviewed entries).

Sub-pathway: FAD from FMN
Step 1 of 1: FAD synthase (EC 2.7.7.2); riboflavin kinase (EC 2.7.1.26). Genes: AYM40_16375 (A0A160FNB2)
  FMN + ATP + H(+) = FAD + diphosphate [RHEA:17237]
  riboflavin + ATP = FMN + ADP + H(+) [RHEA:14357]
